Murein Recycling in Herbiconiux ginsengi CGMCC 4 3491
Subsystem of EMBL GEMs Herbiconiux ginsengi CGMCC 4 3491, a genome-scale metabolic model of Herbiconiux ginsengi CGMCC 4 3491. It holds 9 reactions and 4 genes.
The model file names no subsystems; reactions are grouped by the subsystem or pathway that their identifiers have in BiGG, VMH, KEGG or MetaCyc, so a group may be only a fragment of its pathway.

1. Murein D,D-endopeptidase (murein3px4p) (periplasm)
   H2O + Two disacharide linked murein units, tripeptide crosslinked tetrapeptide (A2pm->D-ala) (middle of chain) => Two linked disacharide tetrapeptide and tripeptide murein units (uncrosslinked, middle of chain)  (periplasm)
   Genes: WP_092553084.1 or WP_092554809.1 or WP_092557133.1

2. Murein lytic transglycosylase (murein3p3p) (periplasm)
   Two linked disacharide tripeptide murein units (uncrosslinked, middle of chain) => 2 N-Acetyl-D-glucosamine(anhydrous)N-Acetylmuramyl-tripeptide  (periplasm)

3. N-Acetyl-D-glucosamine(anhydrous)N-Acetylmuramyl-tripeptide amidase (periplasm)
   N-Acetyl-D-glucosamine(anhydrous)N-Acetylmuramyl-tripeptide + H2O => L-alanine-D-glutamate-meso-2,6-diaminoheptanedioate + N-Acetyl-D-glucosamine(anhydrous)N-Acetylmuramic acid  (periplasm)

4. GlcNAc-anhMurNAc tripeptide transport in via proton symport (periplasm)
   N-Acetyl-D-glucosamine(anhydrous)N-Acetylmuramyl-tripeptide [periplasm] + H+ [periplasm] => N-Acetyl-D-glucosamine(anhydrous)N-Acetylmuramyl-tripeptide [cytosol] + H+ [cytosol]

5. N-Acetyl-D-glucosamine(anhydrous)N-Acetylmuramyl-tripeptide beta -1,4-N-acetylglucosaminidase
   N-Acetyl-D-glucosamine(anhydrous)N-Acetylmuramyl-tripeptide + H2O => N-Acetyl-D-glucosamine + 1,6-anhydrous-N-Acetylmuramyl-tripeptide  (cytosol)
   Genes: WP_092555131.1

6. N-acetylglucosamine kinase, EC 2.7.1.59
   N-Acetyl-D-glucosamine + ATP => N-Acetyl-D-glucosamine 6-phosphate + ADP + H+  (cytosol)

7. Anhydrous-N-Acetylmuramyl-tripeptide amidase
   1,6-anhydrous-N-Acetylmuramyl-tripeptide + H2O => L-alanine-D-glutamate-meso-2,6-diaminoheptanedioate + 1,6-anhydrous-N-Acetylmuramate  (cytosol)

8. UDP-N-acetylmuramate:L-alanyl-gamma-D-glutamyl-meso-diaminopimelate ligase
   L-alanine-D-glutamate-meso-2,6-diaminoheptanedioate + ATP + UDP-N-acetylmuramate => ADP + H+ + Phosphate + UDP-N-acetylmuramoyl-L-alanyl-D-gamma-glutamyl-meso-2,6-diaminopimelate  (cytosol)

9. 1,6-anhydrous-N-Acetylmuramate kinase
   1,6-anhydrous-N-Acetylmuramate + ATP + H2O => N-acetylmuramate 6-phosphate + ADP + H+  (cytosol)